Peptidoglycan biosynthesis in Bombilactobacillus apium

Class: Cell wall biogenesis. Proteins placed by automatic annotation (unreviewed entries).

Member: D-alanine--D-alanine ligase (EC 6.3.2.4). Genes: ddl (HU830_04615, A0A850R7F4)
  2 D-alanine + ATP = D-alanyl-D-alanine + ADP + phosphate + H(+) [RHEA:11224]
Member: UDP-N-acetylmuramate dehydrogenase (EC 1.3.1.98). Genes: murB (HU830_08115, A0A850QZ18)
  UDP-N-acetyl-alpha-D-muramate + NADP(+) = UDP-N-acetyl-3-O-(1-carboxyvinyl)-alpha-D-glucosamine + NADPH + H(+) [RHEA:12248]
Member: glutamate racemase (EC 5.1.1.3). Genes: murI (HU830_08330, A0A850RCW4)
  L-glutamate = D-glutamate [RHEA:12813]
Member: UDP-N-acetylmuramoyl-L-alanine--D-glutamate ligase (EC 6.3.2.9). Genes: murD (HU830_00430, A0A850R565)
  UDP-N-acetyl-alpha-D-muramoyl-L-alanine + D-glutamate + ATP = UDP-N-acetyl-alpha-D-muramoyl-L-alanyl-D-glutamate + ADP + phosphate + H(+) [RHEA:16429]
Member: UDP-N-acetylglucosamine 1-carboxyvinyltransferase (EC 2.5.1.7). Genes: murA (HU830_04000, A0A850R726)
  phosphoenolpyruvate + UDP-N-acetyl-alpha-D-glucosamine = UDP-N-acetyl-3-O-(1-carboxyvinyl)-alpha-D-glucosamine + phosphate [RHEA:18681]
Member: phospho-N-acetylmuramoyl-pentapeptide-transferase (EC 2.7.8.13). Genes: mraY (HU830_00425, A0A850QV67)
  UDP-N-acetyl-alpha-D-muramoyl-L-alanyl-gamma-D-glutamyl-L-lysyl-D-alanyl-D-alanine + di-trans,octa-cis-undecaprenyl phosphate = Mur2Ac(oyl-L-Ala-gamma-D-Glu-L-Lys-D-Ala-D-Ala)-di-trans,octa-cis-undecaprenyl diphosphate + UMP [RHEA:21920]
Member: undecaprenyldiphospho-muramoylpentapeptide beta-N-acetylglucosaminyltransferase (EC 2.4.1.227). Genes: murG (HU830_00435, A0A850R8E6)
  Mur2Ac(oyl-L-Ala-gamma-D-Glu-L-Lys-D-Ala-D-Ala)-di-trans,octa-cis-undecaprenyl diphosphate + UDP-N-acetyl-alpha-D-glucosamine = beta-D-GlcNAc-(1->4)-Mur2Ac(oyl-L-Ala-gamma-D-Glu-L-Lys-D-Ala-D-Ala)-di-trans,octa-cis-undecaprenyl diphosphate + UDP + H(+) [RHEA:23192]
Member: UDP-N-acetylmuramate--L-alanine ligase (EC 6.3.2.8). Genes: murC (HU830_06955, A0A850R7R1)
  UDP-N-acetyl-alpha-D-muramate + L-alanine + ATP = UDP-N-acetyl-alpha-D-muramoyl-L-alanine + ADP + phosphate + H(+) [RHEA:23372]
Member: UDP-N-acetylmuramoyl-tripeptide--D-alanyl-D-alanine ligase (EC 6.3.2.10). Genes: murF (HU830_03970, A0A850QZW1)
  D-alanyl-D-alanine + UDP-N-acetyl-alpha-D-muramoyl-L-alanyl-gamma-D-glutamyl-meso-2,6-diaminopimelate + ATP = UDP-N-acetyl-alpha-D-muramoyl-L-alanyl-gamma-D-glutamyl-meso-2,6-diaminopimeloyl-D-alanyl-D-alanine + ADP + phosphate + H(+) [RHEA:28374]
  UDP-N-acetyl-alpha-D-muramoyl-L-alanyl-gamma-D-glutamyl-L-lysine + D-alanyl-D-alanine + ATP = UDP-N-acetyl-alpha-D-muramoyl-L-alanyl-gamma-D-glutamyl-L-lysyl-D-alanyl-D-alanine + ADP + phosphate + H(+) [RHEA:16085]
Member: lipid II isoglutaminyl synthase (glutamine-hydrolyzing) (EC 6.3.5.13); glutaminase (EC 3.5.1.2). Genes: gatD (HU830_05705, A0A850R7Z3)
  beta-D-GlcNAc-(1->4)-Mur2Ac(oyl-L-Ala-gamma-D-Glu-L-Lys-D-Ala-D-Ala)-di-trans,octa-cis-undecaprenyl diphosphate + L-glutamine + ATP + H2O = beta-D-GlcNAc-(1->4)-Mur2Ac(oyl-L-Ala-D-isoglutaminyl-L-Lys-D-Ala-D-Ala)-di-trans,octa-cis-undecaprenyl diphosphate + L-glutamate + ADP + phosphate + H(+) [RHEA:57928]
  L-glutamine + H2O = L-glutamate + NH4(+) [RHEA:15889]
Member: lipid II isoglutaminyl synthase (glutamine-hydrolyzing) (EC 6.3.5.13). Genes: murT (HU830_00210, A0A850R0T2)
  beta-D-GlcNAc-(1->4)-Mur2Ac(oyl-L-Ala-gamma-D-Glu-L-Lys-D-Ala-D-Ala)-di-trans,octa-cis-undecaprenyl diphosphate + L-glutamine + ATP + H2O = beta-D-GlcNAc-(1->4)-Mur2Ac(oyl-L-Ala-D-isoglutaminyl-L-Lys-D-Ala-D-Ala)-di-trans,octa-cis-undecaprenyl diphosphate + L-glutamate + ADP + phosphate + H(+) [RHEA:57928]
  beta-D-GlcNAc-(1->4)-Mur2Ac(oyl-L-Ala-gamma-D-Glu-L-Lys-D-Ala-D-Ala)-di-trans,octa-cis-undecaprenyl diphosphate + ATP = beta-D-GlcNAc-(1->4)-Mur2Ac(oyl-L-Ala-gamma-D-O-P-Glu-L-Lys-D-Ala-D-Ala)-di-trans,octa-cis-undecaprenyl diphosphate + ADP [RHEA:59488]
  beta-D-GlcNAc-(1->4)-Mur2Ac(oyl-L-Ala-gamma-D-O-P-Glu-L-Lys-D-Ala-D-Ala)-di-trans,octa-cis-undecaprenyl diphosphate + NH4(+) = beta-D-GlcNAc-(1->4)-Mur2Ac(oyl-L-Ala-D-isoglutaminyl-L-Lys-D-Ala-D-Ala)-di-trans,octa-cis-undecaprenyl diphosphate + phosphate + H(+) [RHEA:57932]
Other members. Genes: murE (HU830_05900, A0A850QXY3)
